Threonine and Lysine Metabolism in Jiangella alkaliphila DSM 45079
Subsystem of EMBL GEMs Jiangella alkaliphila DSM 45079, a genome-scale metabolic model of Jiangella alkaliphila DSM 45079. It holds 13 reactions and 22 genes.
The model file names no subsystems; reactions are grouped by the subsystem or pathway that their identifiers have in BiGG, VMH, KEGG or MetaCyc, so a group may be only a fragment of its pathway.

reaction | equation | compartment | EC | gene rule | PMID
ASPK: Aspartate kinase | L-Aspartate + ATP ⇌ 4-Phospho-L-aspartate + ADP | cytosol | 2.7.2.4 | WP_046766708.1 | -
ASAD: Aspartate-semialdehyde dehydrogenase | L-Aspartate 4-semialdehyde + NADP+ + Phosphate ⇌ 4-Phospho-L-aspartate + H+ + NADPH | cytosol | 1.2.1.11 | WP_046766372.1 | -
ATHRDHr: L-allo-threonine dehydrogenase | L-Allo-threonine + NADP+ ⇌ L-2-Amino-3-oxobutanoate + H+ + NADPH | cytosol | 1.1.1.381 | WP_046768352.1 or WP_046770882.1 | -
HSDy: Homoserine dehydrogenase (NADPH) | L-Homoserine + NADP+ ⇌ L-Aspartate 4-semialdehyde + H+ + NADPH | cytosol | 1.1.1.3 | WP_063932620.1 | -
DHDPS: Dihydrodipicolinate synthase | L-Aspartate 4-semialdehyde + Pyruvate → 2,3-Dihydrodipicolinate + H+ + 2 H2O | cytosol | - | WP_046767434.1 or WP_046767624.1 or WP_046771130.1 or WP_082155742.1 | -
DHDPRy: Dihydrodipicolinate reductase (NADPH) | 2,3-Dihydrodipicolinate + H+ + NADPH → NADP+ + 2,3,4,5-Tetrahydrodipicolinate | cytosol | 1.3.1.26 | WP_046767605.1 | -
THDPS: Tetrahydrodipicolinate succinylase | H2O + Succinyl-CoA + 2,3,4,5-Tetrahydrodipicolinate → CoA + N-Succinyl-2-L-amino-6-oxoheptanedioate | cytosol | 2.3.1.117 | WP_046769095.1 or WP_082155029.1 | -
SDPTA: Succinyldiaminopimelate transaminase | 2-Oxoglutarate + N-Succinyl-LL-2,6-diaminoheptanedioate ⇌ L-Glutamate + N-Succinyl-2-L-amino-6-oxoheptanedioate | cytosol | 2.6.1.17 | WP_046769169.1 or WP_082155249.1 | -
HSK: Homoserine kinase | ATP + L-Homoserine → ADP + H+ + O-Phospho-L-homoserine | cytosol | 2.7.1.39 | WP_046771343.1 | -
THRS: Threonine synthase | H2O + O-Phospho-L-homoserine → Phosphate + L-Threonine | cytosol | 4.2.3.1 | WP_046771166.1 or WP_046771342.1 | -
SDPDS: Succinyl-diaminopimelate desuccinylase | H2O + N-Succinyl-LL-2,6-diaminoheptanedioate → LL-2,6-Diaminoheptanedioate + Succinate | cytosol | 3.5.1.18 | WP_046767560.1 or WP_082155263.1 | -
DAPE: Diaminopimelate epimerase | LL-2,6-Diaminoheptanedioate ⇌ Meso-2,6-Diaminoheptanedioate | cytosol | 5.1.1.7 | WP_046767745.1 | -
DAPDC: Diaminopimelate decarboxylase | Meso-2,6-Diaminoheptanedioate + H+ → CO2 + L-Lysine | cytosol | 4.1.1.20 | WP_046769375.1 or WP_046771335.1 | -

Genes: WP_046766372.1, WP_046766708.1, WP_046768352.1, WP_046770882.1, WP_046769375.1, WP_046771335.1, WP_046767745.1, WP_046767605.1, WP_046767434.1, WP_046767624.1, WP_046771130.1, WP_082155742.1, WP_063932620.1, WP_046771343.1, WP_046767560.1, WP_082155263.1, WP_046769169.1, WP_082155249.1, WP_046769095.1, WP_082155029.1, WP_046771166.1, WP_046771342.1